One subsystem of AGORA2 Paeniclostridium sordellii W10, a genome-scale metabolic model of Paeniclostridium sordellii W10, version 2.01: 15 reactions and 11 genes.
Reactions are grouped by the subsystem they have in other AGORA2 strains.

1. Dehydrosqualene desaturase (EC 1.14.99.-), EC 1.3.8.2
   Dehydrosqualene + 3 Flavin adenine dinucleotide oxidized => 4,4-Diaponeurosporene + 3 Flavin adenine dinucleotide reduced  (cytoplasm)
   Genes: Paeniclostridium_sordellii_W10__.RAST.CDS.3354
   MetaNetX MNXR28330

2. 1-deoxy-D-xylulose 5-phosphate synthase, EC 4.1.3.37
   Glyceraldehyde 3-phosphate + proton + Pyruvate => Carbon dioxide + 1-deoxy-D-xylulose 5-phosphate  (cytoplasm)
   Genes: Paeniclostridium_sordellii_W10__.RAST.CDS.1813 or Paeniclostridium_sordellii_W10__.RAST.CDS.2657
   MetaNetX MNXR55306

3. 1-deoxy-D-xylulose reductoisomerase, reversible, EC 1.1.1.267
   1-deoxy-D-xylulose 5-phosphate + proton + Nicotinamide adenine dinucleotide phosphate - reduced <=> 2-C-methyl-D-erythritol 4-phosphate + Nicotinamide adenine dinucleotide phosphate  (cytoplasm)
   Genes: Paeniclostridium_sordellii_W10__.RAST.CDS.3062
   MetaNetX MNXR1818

4. 2-C-methyl-D-erythritol 4-phosphate cytidylyltransferase, EC 2.7.7.60
   2-C-methyl-D-erythritol 4-phosphate + CTP + proton => 4-(cytidine 5-diphospho)-2-C-methyl-D-erythritol + Diphosphate  (cytoplasm)
   Genes: Paeniclostridium_sordellii_W10__.RAST.CDS.1715
   MetaNetX MNXR69431

5. 4-(cytidine 5-diphospho)-2-C-methyl-D-erythritol kinase, EC 2.7.1.148
   4-(cytidine 5-diphospho)-2-C-methyl-D-erythritol + ATP => 2-phospho-4-(cytidine 5-diphospho)-2-C-methyl-D-erythritol + ADP + proton  (cytoplasm)
   Genes: Paeniclostridium_sordellii_W10__.RAST.CDS.3321
   MetaNetX MNXR1102

6. 2-C-methyl-D-erythritol 2,4-cyclodiphosphate synthase, EC 4.6.1.12
   2-phospho-4-(cytidine 5-diphospho)-2-C-methyl-D-erythritol => 2-C-methyl-D-erythritol 2,4-cyclodiphosphate + CMP  (cytoplasm)
   Genes: Paeniclostridium_sordellii_W10__.RAST.CDS.1714
   MetaNetX MNXR3474

7. 2C-methyl-D-erythritol 2,4 cyclodiphosphate dehydratase, EC 1.17.7.1
   2-C-methyl-D-erythritol 2,4-cyclodiphosphate + Nicotinamide adenine dinucleotide - reduced => 1-hydroxy-2-methyl-2-(E)-butenyl 4-diphosphate + Water + Nicotinamide adenine dinucleotide  (cytoplasm)
   Genes: Paeniclostridium_sordellii_W10__.RAST.CDS.3064
   MetaNetX MNXR55700

8. 1-hydroxy-2-methyl-2-(E)-butenyl 4-diphosphate reductase (dmpp), EC 1.17.1.2
   1-hydroxy-2-methyl-2-(E)-butenyl 4-diphosphate + proton + Nicotinamide adenine dinucleotide - reduced => Dimethylallyl diphosphate + Water + Nicotinamide adenine dinucleotide  (cytoplasm)
   Genes: Paeniclostridium_sordellii_W10__.RAST.CDS.2191
   MetaNetX MNXR68731

9. 4-hydroxy-3-methylbut-2-enyl diphosphate reductase (NADP), reversible, EC 1.17.1.2
   1-hydroxy-2-methyl-2-(E)-butenyl 4-diphosphate + proton + Nicotinamide adenine dinucleotide phosphate - reduced <=> Dimethylallyl diphosphate + Water + Nicotinamide adenine dinucleotide phosphate  (cytoplasm)
   Genes: Paeniclostridium_sordellii_W10__.RAST.CDS.2191
   MetaNetX MNXR71767

10. 1-hydroxy-2-methyl-2-(E)-butenyl 4-diphosphate reductase (ipdp), EC 1.17.1.2
   1-hydroxy-2-methyl-2-(E)-butenyl 4-diphosphate + proton + Nicotinamide adenine dinucleotide - reduced => Water + Isopentenyl diphosphate + Nicotinamide adenine dinucleotide  (cytoplasm)
   Genes: Paeniclostridium_sordellii_W10__.RAST.CDS.2191
   MetaNetX MNXR55660

11. geranylgeranyltranstransferase, EC 2.5.1.81
   2-trans,6-trans,10-trans-geranylgeranyl diphosphate(3-) + Isopentenyl diphosphate => all-trans-Pentaprenyl diphosphate + Diphosphate  (cytoplasm)
   Genes: Paeniclostridium_sordellii_W10__.RAST.CDS.2815 or Paeniclostridium_sordellii_W10__.RAST.CDS.2893
   MetaNetX MNXR71442

12. trans-pentaprenyltranstransferase, EC 2.5.1.90
   Isopentenyl diphosphate + all-trans-Pentaprenyl diphosphate => all-trans-Hexaprenyl diphosphate + Diphosphate  (cytoplasm)
   Genes: Paeniclostridium_sordellii_W10__.RAST.CDS.2893 or Paeniclostridium_sordellii_W10__.RAST.CDS.2815
   MetaNetX MNXR74519

13. trans-hexaprenyltranstransferase, EC 2.5.1.30
   all-trans-Hexaprenyl diphosphate + Isopentenyl diphosphate => all-trans-Heptaprenyl diphosphate + Diphosphate  (cytoplasm)
   Genes: unknown gene and (Paeniclostridium_sordellii_W10__.RAST.CDS.2815 or Paeniclostridium_sordellii_W10__.RAST.CDS.2893)
   MetaNetX MNXR69238

14. all-trans-Heptaprenyltransferase, EC 2.5.1.90
   all-trans-Heptaprenyl diphosphate + Isopentenyl diphosphate => all-trans-Octaprenyl diphosphate + Diphosphate  (cytoplasm)
   MetaNetX MNXR74518

15. isopentenyl-diphosphateNAD(P)+ oxidoreductase, EC 1.17.1.2
   1-hydroxy-2-methyl-2-(E)-butenyl 4-diphosphate + proton + Nicotinamide adenine dinucleotide phosphate - reduced => Water + Isopentenyl diphosphate + Nicotinamide adenine dinucleotide phosphate  (cytoplasm)
   Genes: Paeniclostridium_sordellii_W10__.RAST.CDS.2191
   MetaNetX MNXR57060

Genes: Paeniclostridium_sordellii_W10__.RAST.CDS.3321, Paeniclostridium_sordellii_W10__.RAST.CDS.3354, Paeniclostridium_sordellii_W10__.RAST.CDS.2191, Paeniclostridium_sordellii_W10__.RAST.CDS.3062, Paeniclostridium_sordellii_W10__.RAST.CDS.1813, Paeniclostridium_sordellii_W10__.RAST.CDS.2657, Paeniclostridium_sordellii_W10__.RAST.CDS.2815, Paeniclostridium_sordellii_W10__.RAST.CDS.2893, Paeniclostridium_sordellii_W10__.RAST.CDS.3064, Paeniclostridium_sordellii_W10__.RAST.CDS.1714, Paeniclostridium_sordellii_W10__.RAST.CDS.1715

Subsystem: Terpenoid backbone biosynthesis